A KEGG organism pathway
Organism: Malaciobacter molluscorum (Prokaryotes > Bacteria > Campylobacterota > Malaciobacter)
Genes are placed on KEGG's reference pathway by orthology. The organism may not use every step.

## Reactions
* L-Alanine <=> D-Alanine (R00401, EC 5.1.1.1). Catalysed by alanine racemase: alr (AMOL_0868).
* D-Alanine => D-Alanyl-D-alanine. ATP + 2 D-Alanine <=> ADP + Orthophosphate + D-Alanyl-D-alanine (R01150, EC 6.3.2.4). Catalysed by D-alanine-D-alanine ligase: ddlA (AMOL_0826).
* D-Glutamine => D-Glutamate. D-Glutamine + H2O <=> D-Glutamate + Ammonia (R01579, EC 3.5.1.2). Catalysed by glutaminase: glsA (AMOL_2771); phosphoribosylformylglycinamidine synthase subunit PurQ / glutaminase: purQ (AMOL_0252).
* D-Glutamate => UDP-N-acetylmuramoyl-L-alanyl-D-glutamate. ATP + UDP-N-acetylmuramoyl-L-alanine + D-Glutamate <=> ADP + Orthophosphate + UDP-N-acetylmuramoyl-L-alanyl-D-glutamate (R02783, EC 6.3.2.9). Catalysed by UDP-N-acetylmuramoylalanine--D-glutamate ligase: murD (AMOL_2320).
* L-Glutamate <=> D-Glutamate (R00260, EC 5.1.1.3). Catalysed by glutamate racemase: murI (AMOL_2412).
* D-Phenylalanine => Phenylpyruvate. D-Phenylalanine + H2O + Quinone <=> Phenylpyruvate + Ammonia + Hydroquinone (R01374, EC 1.4.5.1). Catalysed by D-amino-acid dehydrogenase: AMOL_0832.
* LL-2,6-Diaminoheptanedioate <=> meso-2,6-Diaminoheptanedioate (R02735, EC 5.1.1.7). Catalysed by diaminopimelate epimerase: dapF (AMOL_0130).
* meso-2,6-Diaminoheptanedioate => L-Lysine. meso-2,6-Diaminoheptanedioate <=> L-Lysine + CO2 (R00451, EC 4.1.1.20). Catalysed by diaminopimelate decarboxylase: lysA (AMOL_0265).

The pathway described above: D-Amino acid metabolism - Malaciobacter molluscorum
KEGG pathway amol00470
Class: Metabolism > Metabolism of other amino acids
